Lipoprotein biosynthesis (N-acyl transfer) in Thorsellia anophelis DSM 18579

Class: Protein modification. Proteins placed by automatic annotation (unreviewed entries).

Member: apolipoprotein N-acyltransferase (EC 2.3.1.269). Genes: lnt (SAMN02583745_01366, A0A1I0BQJ2)
  N-terminal S-1,2-diacyl-sn-glyceryl-L-cysteinyl-[lipoprotein] + a glycerophospholipid = N-acyl-S-1,2-diacyl-sn-glyceryl-L-cysteinyl-[lipoprotein] + a 2-acyl-sn-glycero-3-phospholipid + H(+) [RHEA:48228]
